Pathway: Tryptophan metabolism - Rippkaea orientalis PCC 8801
KEGG pathway cyp00380
Organism: Rippkaea orientalis PCC 8801 (Prokaryotes > Bacteria > Cyanobacteriota > Rippkaea)
Derived from the reference map by orthology, which does not show that the pathway is active here.
Class: Metabolism > Amino acid metabolism

[Reactions]
- L-Formylkynurenine => L-Kynurenine. L-Formylkynurenine + H2O <=> Formate + L-Kynurenine (R01959, EC 3.5.1.9). Catalysed by arylformamidase: PCC8801_0049.
- L-Kynurenine => 3-Hydroxy-L-kynurenine. L-Kynurenine + Oxygen + NADPH + H+ <=> 3-Hydroxy-L-kynurenine + NADP+ + H2O (R01960, EC 1.14.13.9). Catalysed by kynurenine 3-monooxygenase: PCC8801_0812.
- 5-Hydroxy-L-tryptophan => Serotonin. 5-Hydroxy-L-tryptophan <=> Serotonin + CO2 (R02701, EC 4.1.1.28). Catalysed by aromatic-L-amino-acid/L-tryptophan decarboxylase: PCC8801_0883.
- L-Tryptophan => Tryptamine. L-Tryptophan <=> Tryptamine + CO2 (R00685, EC 4.1.1.105, 4.1.1.28). Catalysed by aromatic-L-amino-acid/L-tryptophan decarboxylase: PCC8801_0883.
- Indole-3-acetaldehyde => Indole-3-acetate. Indole-3-acetaldehyde + NAD+ + H2O <=> Indole-3-acetate + NADH + H+ (R02678, EC 1.2.1.3). Catalysed by aldehyde dehydrogenase (NAD+): PCC8801_1527.
- (Indol-3-yl)acetamide => Indole-3-acetate. (Indol-3-yl)acetamide + H2O <=> Indole-3-acetate + Ammonia (R03096, EC 3.5.1.4). Catalysed by amidase: PCC8801_1372.
- Formylanthranilate => Anthranilate. Formylanthranilate + H2O <=> Formate + Anthranilate (R00988, EC 3.5.1.9). Catalysed by arylformamidase: PCC8801_0049.
- 3-Hydroxykynurenamine => 4,8-Dihydroxyquinoline. 3-Hydroxykynurenamine + Oxygen <=> 4,8-Dihydroxyquinoline + Ammonia + Hydrogen peroxide (R04907, EC 1.4.3.4). Catalysed by monoamine oxidase: PCC8801_0817, PCC8801_3473.
- 2-Oxoadipate => Glutaryl-CoA. 2-Oxoadipate + CoA + NAD+ <=> Glutaryl-CoA + CO2 + NADH + H+ (R01933, EC 1.2.1.-). Catalysed by dihydrolipoyl dehydrogenase: PCC8801_3920.
- 5-Hydroxy-N-formylkynurenine => 5-Hydroxykynurenine. 5-Hydroxy-N-formylkynurenine + H2O <=> 5-Hydroxykynurenine + Formate (R04911, EC 3.5.1.9). Catalysed by arylformamidase: PCC8801_0049.
- 5-Hydroxykynurenine => 5-Hydroxykynurenamine. 5-Hydroxykynurenamine + CO2 <=> 5-Hydroxykynurenine (R04909, EC 4.1.1.28). Catalysed by aromatic-L-amino-acid/L-tryptophan decarboxylase: PCC8801_0883.
- 5-Hydroxykynurenamine => 4,6-Dihydroxyquinoline. 5-Hydroxykynurenamine + H2O + Oxygen <=> 4,6-Dihydroxyquinoline + Ammonia + Hydrogen peroxide + H2O (R04908, EC 1.4.3.4). Catalysed by monoamine oxidase: PCC8801_0817, PCC8801_3473.
- Serotonin => 5-Hydroxyindoleacetaldehyde. Serotonin + H2O + Oxygen <=> 5-Hydroxyindoleacetaldehyde + Ammonia + Hydrogen peroxide (R02908, EC 1.4.3.4). Catalysed by monoamine oxidase: PCC8801_0817, PCC8801_3473.
- 5-Hydroxyindoleacetaldehyde => 5-Hydroxyindoleacetate. 5-Hydroxyindoleacetaldehyde + NAD+ + H2O <=> 5-Hydroxyindoleacetate + H+ + NADH (R04903, EC 1.2.1.3). Catalysed by aldehyde dehydrogenase (NAD+): PCC8801_1527.
- Tryptamine => Indole-3-acetaldehyde. Tryptamine + H2O + Oxygen <=> Indole-3-acetaldehyde + Ammonia + Hydrogen peroxide (R02173, EC 1.4.3.4). Catalysed by monoamine oxidase: PCC8801_0817, PCC8801_3473.
